Pathway: Nucleotide excision repair - Alloalcanivorax xenomutans
KEGG pathway axe03420
Organism: Alloalcanivorax xenomutans (Prokaryotes > Bacteria > other Gammaproteobacteria > Alloalcanivorax)
Derived from the reference map by orthology, which does not show that the pathway is active here.
Class: Genetic Information Processing > Replication and repair

[Genes]
  P40_08410: aromatic ring-opening dioxygenase LigA [K01972; EC 6.5.1.2]
  P40_21085: DNA polymerase I [K02335; EC 2.7.7.7]
  uvrD (P40_21300): DNA-dependent helicase II [K03657; EC 5.6.2.4]
  P40_18090: excinuclease ABC subunit A [K03701]
  P40_08335: excinuclease ABC subunit B [K03702]
  uvrC (P40_09725): excinuclease ABC subunit C [K03703]
  P40_08755: transcription-repair coupling factor [K03723; EC 5.6.2.4]
  P40_06425: ATP-dependent DNA helicase [K10844; EC 5.6.2.3]
